A KEGG organism pathway
Organism: Methylomonas montana (Prokaryotes > Bacteria > other Gammaproteobacteria > Methylomonas)
Projected from a reference pathway through KEGG orthologs, so not all of it need apply to this organism.

Reaction sequence 1 (genes listed for only part of it)
1) GTP => Formamidopyrimidine nucleoside triphosphate. GTP + H2O <=> Formamidopyrimidine nucleoside triphosphate (R00428, EC 3.5.4.16). Catalysed by GTP cyclohydrolase IA: folE (QZJ86_14165).
2) Formamidopyrimidine nucleoside triphosphate => 2,5-Diaminopyrimidine nucleoside triphosphate. Formamidopyrimidine nucleoside triphosphate + H2O <=> 2,5-Diaminopyrimidine nucleoside triphosphate + Formate (R05046, EC 3.5.4.16). Catalysed by GTP cyclohydrolase IA: folE.
3) 2,5-Diaminopyrimidine nucleoside triphosphate <=> 2,5-Diamino-6-(5'-triphosphoryl-3',4'-trihydroxy-2'-oxopentyl)-amino-4-oxopyrimidine (R05048, EC 3.5.4.16). Catalysed by GTP cyclohydrolase IA: folE.
4) 2,5-Diamino-6-(5'-triphosphoryl-3',4'-trihydroxy-2'-oxopentyl)-amino-4-oxopyrimidine => 7,8-Dihydroneopterin 3'-triphosphate. 7,8-Dihydroneopterin 3'-triphosphate + H2O <=> 2,5-Diamino-6-(5'-triphosphoryl-3',4'-trihydroxy-2'-oxopentyl)-amino-4-oxopyrimidine (R04639, EC 3.5.4.16). Catalysed by GTP cyclohydrolase IA: folE.
5) 7,8-Dihydroneopterin 3'-triphosphate => Dihydroneopterin phosphate. Reaction R04638. No gene is listed for this step.
6) Dihydroneopterin phosphate => 7,8-Dihydroneopterin. Reaction R04621. No gene is listed for this step.
  Alternative to steps 5-6: 7,8-Dihydroneopterin 3'-triphosphate => 7,8-Dihydroneopterin. 7,8-Dihydroneopterin 3'-triphosphate + 3 H2O <=> 7,8-Dihydroneopterin + 3 Orthophosphate (R04620, EC 3.1.3.1). Catalysed by alkaline phosphatase: QZJ86_06065, QZJ86_15955; alkaline phosphatase D: QZJ86_13035, QZJ86_17635.
7) 7,8-Dihydroneopterin => 6-(Hydroxymethyl)-7,8-dihydropterin. 7,8-Dihydroneopterin <=> Glycolaldehyde + 6-(Hydroxymethyl)-7,8-dihydropterin (R03504, EC 4.1.2.25). Catalysed by 7,8-dihydroneopterin aldolase/epimerase/oxygenase: folB (QZJ86_03005).
8) 6-(Hydroxymethyl)-7,8-dihydropterin => 6-Hydroxymethyl-7,8-dihydropterin diphosphate. ATP + 6-(Hydroxymethyl)-7,8-dihydropterin <=> AMP + 6-Hydroxymethyl-7,8-dihydropterin diphosphate (R03503, EC 2.7.6.3). Catalysed by 2-amino-4-hydroxy-6-hydroxymethyldihydropteridine diphosphokinase: folK (QZJ86_03000), folK (QZJ86_21065).
9) From the product of step 7: 6-(Hydroxymethyl)-7,8-dihydropterin => Dihydropteroate. 6-(Hydroxymethyl)-7,8-dihydropterin + 4-Aminobenzoate <=> Dihydropteroate + H2O (R03066, EC 2.5.1.15). Catalysed by dihydropteroate synthase: folP (QZJ86_07145).
10) From the product of step 8: 6-Hydroxymethyl-7,8-dihydropterin diphosphate => Dihydropteroate. 6-Hydroxymethyl-7,8-dihydropterin diphosphate + 4-Aminobenzoate <=> Diphosphate + Dihydropteroate (R03067, EC 2.5.1.15). Catalysed by dihydropteroate synthase: folP.
11) Dihydropteroate => Dihydrofolate. ATP + Dihydropteroate + L-Glutamate <=> ADP + Orthophosphate + Dihydrofolate (R02237, EC 6.3.2.12, 6.3.2.17). Catalysed by dihydrofolate synthase / folylpolyglutamate synthase: folC (QZJ86_09715).
12) Dihydrofolate <=> Tetrahydrofolate. Tetrahydrofolate + NAD+ <=> Dihydrofolate + NADH + H+ (R00936, EC 1.5.1.3). Catalysed by dihydrofolate reductase: QZJ86_21325. Alternatively: Tetrahydrofolate + NADP+ <=> Dihydrofolate + NADPH + H+ (R00939, EC 1.5.1.3). Catalysed by dihydrofolate reductase: QZJ86_21325.

Reaction sequence 2
1) GTP => Formamidopyrimidine nucleoside triphosphate. Reaction R00428 (folE), as in step 1 of reaction sequence 1.
2) Formamidopyrimidine nucleoside triphosphate => 2,5-Diaminopyrimidine nucleoside triphosphate. Reaction R05046 (folE), as in step 2 of reaction sequence 1.
3) 2,5-Diaminopyrimidine nucleoside triphosphate => 2,5-Diamino-6-(5'-triphosphoryl-3',4'-trihydroxy-2'-oxopentyl)-amino-4-oxopyrimidine. Reaction R05048 (folE), as in step 3 of reaction sequence 1.
4) 2,5-Diamino-6-(5'-triphosphoryl-3',4'-trihydroxy-2'-oxopentyl)-amino-4-oxopyrimidine => 7,8-Dihydroneopterin 3'-triphosphate. Reaction R04639 (folE), as in step 4 of reaction sequence 1.
5) 7,8-Dihydroneopterin 3'-triphosphate => 6-Carboxy-5,6,7,8-tetrahydropterin. 7,8-Dihydroneopterin 3'-triphosphate + H2O <=> 6-Carboxy-5,6,7,8-tetrahydropterin + Acetaldehyde + Triphosphate (R09959, EC 4.1.2.50). Catalysed by 6-pyruvoyltetrahydropterin/6-carboxytetrahydropterin synthase: QZJ86_04895, QZJ86_09450.
6) 6-Carboxy-5,6,7,8-tetrahydropterin => 7-Carboxy-7-carbaguanine. 6-Carboxy-5,6,7,8-tetrahydropterin <=> 7-Carboxy-7-carbaguanine + Ammonia (R10002, EC 4.3.99.3). Catalysed by 7-carboxy-7-deazaguanine synthase: queE (QZJ86_03935).
7) 7-Carboxy-7-carbaguanine => 7-Cyano-7-carbaguanine. 2 ATP + Ammonia + 7-Carboxy-7-carbaguanine <=> 2 AMP + 2 Diphosphate + 7-Cyano-7-carbaguanine (R09978, EC 6.3.4.20). Catalysed by 7-cyano-7-deazaguanine synthase: queC (QZJ86_03940).
8) 7-Cyano-7-carbaguanine => 7-Aminomethyl-7-carbaguanine. 7-Aminomethyl-7-carbaguanine + 2 NADP+ <=> 7-Cyano-7-carbaguanine + 2 NADPH + 2 H+ (R07605, EC 1.7.1.13). Catalysed by 7-cyano-7-deazaguanine reductase: queF (QZJ86_15355).

Reaction sequence 3
1) GTP => (8S)-3',8-Cyclo-7,8-dihydroguanosine 5'-triphosphate. GTP + S-Adenosyl-L-methionine + Reduced acceptor <=> (8S)-3',8-Cyclo-7,8-dihydroguanosine 5'-triphosphate + 5'-Deoxyadenosine + L-Methionine + Acceptor (R09394, EC 4.1.99.22). Catalysed by GTP 3',8-cyclase: moaA (QZJ86_02560).
2) (8S)-3',8-Cyclo-7,8-dihydroguanosine 5'-triphosphate => Precursor Z. (8S)-3',8-Cyclo-7,8-dihydroguanosine 5'-triphosphate + H2O <=> Precursor Z + Diphosphate (R11372, EC 4.6.1.17). Catalysed by cyclic pyranopterin monophosphate synthase: moaC (QZJ86_00915).
3) Precursor Z => Molybdopterin. Precursor Z + 2 Thiocarboxy-[sulfur-carrier protein] <=> Molybdopterin + 2 Sulfur-carrier protein (R09395, EC 2.8.1.12). Catalysed by molybdopterin synthase catalytic subunit: QZJ86_00925.
4) Molybdopterin => Adenylated molybdopterin. ATP + Molybdopterin <=> Diphosphate + Adenylated molybdopterin (R09726, EC 2.7.7.75). Catalysed by molybdopterin adenylyltransferase: moaB (QZJ86_19355).
5) Adenylated molybdopterin => Molybdoenzyme molybdenum cofactor. Adenylated molybdopterin + Molybdate <=> Molybdoenzyme molybdenum cofactor + AMP + H2O (R09735, EC 2.10.1.1). Catalysed by molybdopterin molybdotransferase: QZJ86_13780.

Further reactions
  GTP => 2,5-Diamino-6-(5-phospho-D-ribosylamino)pyrimidin-4(3H)-one. GTP + 4 H2O <=> Formate + 2,5-Diamino-6-(5-phospho-D-ribosylamino)pyrimidin-4(3H)-one + 2 Orthophosphate (R00425, EC 3.5.4.25). Catalysed by GTP cyclohydrolase II: ribA (QZJ86_00470), ribA (QZJ86_09465); 3,4-dihydroxy 2-butanone 4-phosphate synthase / GTP cyclohydrolase II: QZJ86_08775, ribBA (QZJ86_09780).
  7,8-Dihydroneopterin 3'-triphosphate => 6-Pyruvoyltetrahydropterin. 7,8-Dihydroneopterin 3'-triphosphate <=> 6-Pyruvoyltetrahydropterin + Triphosphate (R04286, EC 4.2.3.12). Catalysed by 6-pyruvoyltetrahydropterin/6-carboxytetrahydropterin synthase: QZJ86_04895, QZJ86_09450.
  7,8-Dihydroneopterin => 7,8-Dihydroxanthopterin. 7,8-Dihydroneopterin + Oxygen <=> 7,8-Dihydroxanthopterin + Formate + Glycolaldehyde (R11037, EC 1.13.11.81). Catalysed by 7,8-dihydroneopterin aldolase/epimerase/oxygenase: folB.
  7,8-Dihydroneopterin <=> 7,8-Dihydromonapterin (R11073, EC 5.1.99.8). Catalysed by 7,8-dihydroneopterin aldolase/epimerase/oxygenase: folB.
  Dihydrofolate <=> Folate. Dihydrofolate + NAD+ <=> Folate + NADH + H+ (R02235, EC 1.5.1.3). Catalysed by dihydrofolate reductase: QZJ86_21325.
  Folate => Tetrahydrofolate. Tetrahydrofolate + 2 NAD+ <=> Folate + 2 NADH + 2 H+ (R00937, EC 1.5.1.3). Catalysed by dihydrofolate reductase: QZJ86_21325.
  Tetrahydrofolate <=> THF-L-glutamate. ATP + Tetrahydrofolate + L-Glutamate <=> ADP + Orthophosphate + THF-L-glutamate (R00942, EC 6.3.2.17). Catalysed by dihydrofolate synthase / folylpolyglutamate synthase: folC.
  Folate => Tetrahydrofolate. Tetrahydrofolate + 2 NADP+ <=> Folate + 2 NADPH + 2 H+ (R00940, EC 1.5.1.3). Catalysed by dihydrofolate reductase: QZJ86_21325.
  Dihydrofolate <=> Folate. Dihydrofolate + NADP+ <=> Folate + NADPH + H+ (R02236, EC 1.5.1.3). Catalysed by dihydrofolate reductase: QZJ86_21325.
  4a-Hydroxytetrahydrobiopterin => Dihydrobiopterin. 4a-Hydroxytetrahydrobiopterin <=> Dihydrobiopterin + H2O (R04734, EC 4.2.1.96). Catalysed by 4a-hydroxytetrahydrobiopterin dehydratase: QZJ86_03545.
  7,8-Dihydrobiopterin => Tetrahydrobiopterin. Tetrahydrobiopterin + NADP+ <=> 7,8-Dihydrobiopterin + NADPH + H+ (R11765, EC 1.5.1.3, 1.5.1.33). Catalysed by dihydrofolate reductase: QZJ86_21325; pteridine reductase: QZJ86_02995.
  Molybdoenzyme molybdenum cofactor => Guanylyl molybdenum cofactor. Molybdoenzyme molybdenum cofactor + GTP <=> Guanylyl molybdenum cofactor + Diphosphate (R11581, EC 2.7.7.77). Catalysed by molybdenum cofactor guanylyltransferase: mobA (QZJ86_04375).
  Molybdoenzyme molybdenum cofactor => Cytidylyl molybdenum cofactor. Molybdoenzyme molybdenum cofactor + CTP <=> Cytidylyl molybdenum cofactor + Diphosphate (R11582, EC 2.7.7.76). Catalysed by molybdenum cofactor cytidylyltransferase: QZJ86_07365.
  Chorismate => 4-Amino-4-deoxychorismate. Chorismate + L-Glutamine <=> 4-Amino-4-deoxychorismate + L-Glutamate (R01716, EC 2.6.1.85). Catalysed by para-aminobenzoate synthetase component I: pabB (QZJ86_13620).
  4-Amino-4-deoxychorismate => 4-Aminobenzoate. 4-Amino-4-deoxychorismate <=> 4-Aminobenzoate + Pyruvate (R05553, EC 4.1.3.38). Catalysed by 4-amino-4-deoxychorismate lyase: pabC (QZJ86_06410).
  Biopterin => Tetrahydrobiopterin. Tetrahydrobiopterin + 2 NADP+ <=> Biopterin + 2 NADPH + 2 H+ (R01812, EC 1.5.1.33). Catalysed by pteridine reductase: QZJ86_02995.
  5,6,7,8-Tetrahydromethanopterin => Tetrahydrosarcinapterin. ATP + 5,6,7,8-Tetrahydromethanopterin + L-Glutamate <=> ADP + Orthophosphate + Tetrahydrosarcinapterin (R09594, EC 6.3.2.33). Catalysed by tetrahydromethanopterin:alpha-L-glutamate ligase: QZJ86_13650.
  7,8-Dihydromethanopterin => 5,6,7,8-Tetrahydromethanopterin. 5,6,7,8-Tetrahydromethanopterin + Acceptor <=> 7,8-Dihydromethanopterin + Reduced acceptor (R10802, EC 1.5.99.15). Catalysed by dihydromethanopterin reductase (acceptor): QZJ86_12525.
  5-Phospho-alpha-D-ribose 1-diphosphate + 4-Hydroxybenzoate => 4-(beta-D-Ribofuranosyl)phenol 5'-phosphate. 5-Phospho-alpha-D-ribose 1-diphosphate + 4-Hydroxybenzoate <=> 4-(beta-D-Ribofuranosyl)phenol 5'-phosphate + CO2 + Diphosphate (R11102, EC 2.4.2.54). Catalysed by beta-ribofuranosylaminobenzene 5'-phosphate synthase: QZJ86_10325.
  Biopterin => 7,8-Dihydrobiopterin. 7,8-Dihydrobiopterin + NADP+ <=> Biopterin + NADPH + H+ (R12644, EC 1.5.1.33). Catalysed by pteridine reductase: QZJ86_02995.
  THF-polyglutamate <=> THF-polyglutamate. ATP + THF-polyglutamate(n) + L-Glutamate <=> ADP + Orthophosphate + THF-polyglutamate(n+1) (R04241, EC 6.3.2.17). Catalysed by dihydrofolate synthase / folylpolyglutamate synthase: folC.

The pathway described above: Folate biosynthesis - Methylomonas montana
KEGG pathway mmot00790
Class: Metabolism > Metabolism of cofactors and vitamins

Modules complete in this genome
  Tetrahydrofolate biosynthesis, GTP => THF (M00126)
  Molybdenum cofactor biosynthesis, GTP => molybdenum cofactor (M00880)
  PreQ1 biosynthesis, GTP => 7-Aminomethyl-7-deazaguanine (M00988)
